Isopentenyl diphosphate biosynthesis via DXP pathway in endosymbiont of Riftia pachyptila (vent Ph05)

Class: Isoprenoid biosynthesis. Proteins placed by automatic annotation (unreviewed entries).

Sub-pathway: isopentenyl diphosphate from 1-deoxy-D-xylulose 5-phosphate
Step 1 of 6: 1-deoxy-D-xylulose-5-phosphate reductoisomerase (EC 1.1.1.267). Genes: dxr (Rifp1Sym_aj00250, G2DAH5)
  2-C-methyl-D-erythritol 4-phosphate + NADP(+) = 1-deoxy-D-xylulose 5-phosphate + NADPH + H(+) [RHEA:13717]
Step 2 of 6: 2-C-methyl-D-erythritol 4-phosphate cytidylyltransferase (EC 2.7.7.60). Genes: ispD (Rifp1Sym_bo00110, G2DDK6)
  2-C-methyl-D-erythritol 4-phosphate + CTP + H(+) = 4-CDP-2-C-methyl-D-erythritol + diphosphate [RHEA:13429]
Step 4 of 6: 2-C-methyl-D-erythritol 2,4-cyclodiphosphate synthase (EC 4.6.1.12). Genes: truD (Rifp1Sym_bo00090, G2DDK4)
  4-CDP-2-C-methyl-D-erythritol 2-phosphate = 2-C-methyl-D-erythritol 2,4-cyclic diphosphate + CMP [RHEA:23864]
Step 5 of 6: (E)-4-hydroxy-3-methylbut-2-enyl-diphosphate synthase (flavodoxin) (EC 1.17.7.3). Genes: ispG (Rifp1Sym_dz00070, G2DGW9)
  (2E)-4-hydroxy-3-methylbut-2-enyl diphosphate + oxidized [flavodoxin] + H2O + 2 H(+) = 2-C-methyl-D-erythritol 2,4-cyclic diphosphate + reduced [flavodoxin] [RHEA:43604]
Step 6 of 6: 4-hydroxy-3-methylbut-2-enyl diphosphate reductase (EC 1.17.7.4). Genes: ispH (Rifp1Sym_dr00130, G2DGM4)
  dimethylallyl diphosphate + 2 oxidized [2Fe-2S]-[ferredoxin] + H2O = (2E)-4-hydroxy-3-methylbut-2-enyl diphosphate + 2 reduced [2Fe-2S]-[ferredoxin] + 2 H(+) [RHEA:24825]
  isopentenyl diphosphate + 2 oxidized [2Fe-2S]-[ferredoxin] + H2O = (2E)-4-hydroxy-3-methylbut-2-enyl diphosphate + 2 reduced [2Fe-2S]-[ferredoxin] + 2 H(+) [RHEA:24488]
